Amino acid metabolism > biosynthesis > pyruvate family
Solanum lycopersicum, MapMan bin assignment (PLAZA 5.0)

Identifier: 4.1.3
Parent bin: Amino acid metabolism > biosynthesis
Child terms with annotated genes: Amino acid metabolism > biosynthesis > pyruvate family > alanine (3); Amino acid metabolism > biosynthesis > pyruvate family > pyruvate-derived amino acids (21)

Amino acid metabolism > biosynthesis > pyruvate family > alanine (3):
- LOC101246328 (alanine aminotransferase 2-like)
- LOC101260239 (alanine aminotransferase 2)
- Solyc03g123610.4

Amino acid metabolism > biosynthesis > pyruvate family > pyruvate-derived amino acids (21):
IPMS2, LOC101244614, LOC101245066, LOC101246533, LOC101247891, LOC101247914, LOC101250813, LOC101252944, LOC101253875, LOC101254608, LOC101257242, LOC101261134, LOC101261313, LOC101264707, LOC101265804, LOC101266391, LOC101268696, Solyc02g091970.4, Solyc04g077240.4, Solyc07g061940.4, Solyc12g019300.2
